One subsystem of Gut microbiome atlas model msp_0462, a genome-scale metabolic model of unclassified Ruminococcaceae (metagenomic species pangenome msp_0462): 19 reactions.
The model file names no subsystems; reactions are grouped by the subsystem or pathway that their identifiers have in BiGG, VMH, KEGG or MetaCyc, so a group may be only a fragment of its pathway.

1. 1,2-Dihydronaphthalene-1,2-diol dehydrogenase, EC 1.3.1.20
   NADP + 1,2-Dihydronaphthalene-1,2-diol → NADPH + H+ + 1,2-Naphthalenediol  (cytosol)

2. 2,2-Dichloroacetaldehyde:glutathione R-transferase, EC 2.5.1.18
   S-(2,2-Dichloro-1-hydroxy)ethyl glutathione → GSH + 2,2-Dichloroacetaldehyde  (cytosol)

3. RX:glutathione R-transferase, EC 2.5.1.18
   GSH + (1R,2S)-Naphthalene epoxide → (1R)-Hydroxy-(2R)-glutathionyl-1,2-dihydronaphthalene  (cytosol)

4. RX:glutathione R-transferase, EC 2.5.1.18
   GSH + (1S,2R)-Naphthalene epoxide → (1R)-Glutathionyl-(2R)-hydroxy-1,2-dihydronaphthalene  (cytosol)

5. RX:glutathione R-transferase, EC 2.5.1.18
   GSH + (1S,2R)-Naphthalene epoxide → (1S)-Hydroxy-(2S)-glutathionyl-1,2-dihydronaphthalene  (cytosol)

6. 1-Nitronaphthalene-7,8-oxide:glutathione R-transferase, EC 2.5.1.18
   GSH + 1-Nitronaphthalene-7,8-oxide → 1-Nitro-7-hydroxy-8-glutathionyl-7,8-dihydronaphthalene  (cytosol)

7. 1-Nitronaphthalene-7,8-oxide:glutathione R-transferase, EC 2.5.1.18
   GSH + 1-Nitronaphthalene-7,8-oxide → 1-Nitro-7-glutathionyl-8-hydroxy-7,8-dihydronaphthalene  (cytosol)

8. 1-Nitronaphthalene-5,6-oxide:glutathione R-transferase, EC 2.5.1.18
   GSH + 1-Nitronaphthalene-5,6-oxide → 1-Nitro-5-hydroxy-6-glutathionyl-5,6-dihydronaphthalene  (cytosol)

9. 1-Nitronaphthalene-5,6-oxide:glutathione R-transferase, EC 2.5.1.18
   GSH + 1-Nitronaphthalene-5,6-oxide → 1-Nitro-5-glutathionyl-6-hydroxy-5,6-dihydronaphthalene  (cytosol)

10. Bromobenzene-3,4-oxide:glutathione R-transferase, EC 2.5.1.18
   GSH + Bromobenzene-3,4-oxide ⇌ 3,4-Dihydro-3-hydroxy-4-S-glutathionyl bromobenzene  (cytosol)

11. Bromobenzene-2,3-oxide:glutathione R-transferase, EC 2.5.1.18
   GSH + Bromobenzene-2,3-oxide ⇌ 2,3-Dihydro-2-S-glutathionyl-3-hydroxy bromobenzene  (cytosol)

12. Benzo[a]pyrene-4,5-oxide:glutathione R-transferase, EC 2.5.1.18
   GSH + Benzo[a]pyrene-4,5-oxide → 4,5-Dihydro-4-hydroxy-5-S-glutathionyl-benzo[a]pyrene  (cytosol)

13. Benzo[a]pyrene-7,8-diol:glutathione R-transferase, EC 2.5.1.18
   GSH + Benzo[a]pyrene-7,8-diol ⇌ H2O + 7,8-Dihydro-7-hydroxy-8-S-glutathionyl-benzo[a]pyrene  (cytosol)

14. 1,1-Dichloroethylene epoxide:glutathione R-transferase, EC 2.5.1.18
   GSH + 2,2-Dichlorooxirane ⇌ H+ + Cl- + 2-(S-Glutathionyl)acetyl chloride  (cytosol)

15. Chloroacetyl chloride:glutathione R-transferase, EC 2.5.1.18
   GSH + Chloroacetyl chloride ⇌ H+ + Cl- + S-(2-Chloroacetyl)glutathione  (cytosol)

16. Trichloroethene:glutathione R-transferase, EC 2.5.1.18
   GSH + TCE ⇌ H+ + Cl- + DCVG  (cytosol)

17. 2-(S-Glutathionyl)acetyl chloride:glutathione R-transferase, EC 2.5.1.18
   GSH + 2-(S-Glutathionyl)acetyl chloride ⇌ H+ + Cl- + 2-(S-Glutathionyl)acetyl glutathione  (cytosol)

18. 1,2-Dibromoethane:glutathione R-transferase, EC 2.5.1.18
   GSH + 1,2-Dibromoethane ⇌ H+ + 2 HBr + Glutathione episulfonium ion  (cytosol)

19. 2-Bromoacetaldehyde:glutathione R-transferase, EC 2.5.1.18
   GSH + 2-Bromoacetaldehyde ⇌ H+ + HBr + S-(Formylmethyl)glutathione  (cytosol)

Subsystem: Metabolism of xenobiotics by cytochrome P450